RNA processing > mRNA silencing > transacting siRNA pathway
Medicago truncatula, MapMan bin assignment (PLAZA 5.0)

Identifier: 16.9.1
Parent bin: RNA processing > mRNA silencing
Child terms with annotated genes: RNA processing > mRNA silencing > transacting siRNA pathway > ssRNA polymerase (RDR6) (1); RNA processing > mRNA silencing > transacting siRNA pathway > regulatory protein (CLSY3/4) (8); RNA processing > mRNA silencing > transacting siRNA pathway > endoribonuclease (DCL4) (1); RNA processing > mRNA silencing > transacting siRNA pathway > DRB4-DRB7.1 dsRNA-binding regulator complex (1)

RNA processing > mRNA silencing > transacting siRNA pathway > ssRNA polymerase (RDR6) (1):
Medtr3g107390

RNA processing > mRNA silencing > transacting siRNA pathway > regulatory protein (CLSY3/4) (8):
- Medtr1g081750
- Medtr4g088650
- Medtr7g029525
- Medtr7g050445
- Medtr7g450780
- Medtr7g450790
- Medtr7g450820
- Medtr7g450860

RNA processing > mRNA silencing > transacting siRNA pathway > endoribonuclease (DCL4) (1):
Medtr4g116860

RNA processing > mRNA silencing > transacting siRNA pathway > DRB4-DRB7.1 dsRNA-binding regulator complex (1):
Medtr6g028020
